Organism: Saprolegnia diclina VS20. Proteins placed by automatic annotation (unreviewed entries).

Sub-pathway: L-serine from 3-phospho-D-glycerate
Step 1 of 3: phosphoglycerate dehydrogenase (EC 1.1.1.95). Genes: SDRG_11167 (T0Q9A3), SDRG_09910 (T0RK01)
  (2R)-3-phosphoglycerate + NAD(+) = 3-phosphooxypyruvate + NADH + H(+) [RHEA:12641]
Step 1 of 3: phosphoglycerate dehydrogenase (EC 1.1.1.95); 2-oxoglutarate reductase (EC 1.1.1.399). Genes: SDRG_11275 (T0QC19)
  (2R)-3-phosphoglycerate + NAD(+) = 3-phosphooxypyruvate + NADH + H(+) [RHEA:12641]
  (R)-2-hydroxyglutarate + NAD(+) = 2-oxoglutarate + NADH + H(+) [RHEA:49612]

Not placed at a step:
Other members. Genes: SDRG_09288 (T0Q612)

Pathway: L-serine biosynthesis (amino-acid biosynthesis) in Saprolegnia diclina VS20.
